Pathway: Folate transport and metabolism - Edwardsiella ictaluri
KEGG pathway eic04981
Organism: Edwardsiella ictaluri (Prokaryotes > Bacteria > Enterobacteria > Edwardsiella)
Genes are placed on KEGG's reference pathway by orthology. The organism may not use every step.
Class: Organismal Systems > Digestive system

## Genes
- NT01EI_3361: 5-formyltetrahydrofolate cyclo-ligase, putative [K01934; EC 6.3.3.2]
- NT01EI_0693: dihydrofolate reductase, putative [K00287; EC 1.5.1.3]
- NT01EI_3190: serine hydroxymethyltransferase, putative [K00600; EC 2.1.2.1]
- NT01EI_0801: thymidylate synthase, putative [K00560; EC 2.1.1.45]
- NT01EI_0206: methionine synthase, putative [K00548; EC 2.1.1.13]
